Pathway: RNA degradation - Natrinema sp. J7-2
KEGG pathway nat03018
Organism: Natrinema sp. J7-2 (Prokaryotes > Archaea > Methanobacteriota > Natrinema)
Projected from a reference pathway through KEGG orthologs, so not all of it need apply to this organism.
Only part of this genome's gene assignments is listed here.
Class: Genetic Information Processing > Folding, sorting and degradation

The correct processing, quality control and turnover of cellular RNA molecules are critical to many aspects in the expression of genetic information. In eukaryotes, two major pathways of mRNA decay exist and both pathways are initiated by poly(A) shortening of the mRNA. In the 5' to 3' pathway, this is followed by decapping which then permits the 5' to 3' exonucleolytic degradation of transcripts. In the 3' to 5' pathway, the exosome, a large multisubunit complex, plays a key role. The exosome exists in archaeal cells, too. In bacteria, endoribonuclease E, a key enzyme involved in RNA decay and processing, organizes a protein complex called degradosome. RNase E or R interacts with the phosphate-dependent exoribonuclease polynucleotide phosphorylase, DEAD-box helicases, and additional factors in the RNA-degrading complex.

Genes
  NJ7G_1460: Polyphosphate kinase [K00937; EC 2.7.4.1]
  NJ7G_1100: enolase [K01689; EC 4.2.1.11]
  NJ7G_1189: DnaK [K04043]
  NJ7G_0087: thermosome [K04077; EC 5.6.1.7]
  NJ7G_2665: thermosome [K04077; EC 5.6.1.7]
  NJ7G_4036: chaperonin Cpn60\/TCP-1 [K04077; EC 5.6.1.7]
  NJ7G_3853: putative (di)nucleoside polyphosphate hydrolase [K08311; EC 3.6.1.-]
  NJ7G_2213: Exoribonuclease II [K12573; EC 3.1.13.1]
